1-deoxy-D-xylulose 5-phosphate biosynthesis in Gracilibacillus halophilus YIM-C55.5

Class: Metabolic intermediate biosynthesis. Proteins placed by automatic annotation (unreviewed entries).

Sub-pathway: 1-deoxy-D-xylulose 5-phosphate from D-glyceraldehyde 3-phosphate and pyruvate
Step 1 of 1: 1-deoxy-D-xylulose-5-phosphate synthase (EC 2.2.1.7). Genes: dxs (J416_05413, N4WST0)
  D-glyceraldehyde 3-phosphate + pyruvate + H(+) = 1-deoxy-D-xylulose 5-phosphate + CO2 [RHEA:12605]
